Coenzyme A biosynthesis in Martelella lutilitoris

Class: Cofactor biosynthesis. Proteins placed by automatic annotation (unreviewed entries).

Sub-pathway: CoA from (R)-pantothenate
Step 1 of 5: pantothenate kinase (EC 2.7.1.33). Genes: coaA (FF124_02325, A0A5C4JX72)
  (R)-pantothenate + ATP = (R)-4'-phosphopantothenate + ADP + H(+) [RHEA:16373]
Step 3 of 5: phosphopantothenoylcysteine decarboxylase (EC 4.1.1.36); phosphopantothenate--cysteine ligase (CTP) (EC 6.3.2.5). Genes: coaBC (FF124_02520, A0A5C4JX12)
  N-[(R)-4-phosphopantothenoyl]-L-cysteine + H(+) = (R)-4'-phosphopantetheine + CO2 [RHEA:16793]
  (R)-4'-phosphopantothenate + L-cysteine + CTP = N-[(R)-4-phosphopantothenoyl]-L-cysteine + CMP + diphosphate + H(+) [RHEA:19397]
Step 4 of 5: pantetheine-phosphate adenylyltransferase (EC 2.7.7.3). Genes: coaD (FF124_13630, A0A5C4JPR9)
  (R)-4'-phosphopantetheine + ATP + H(+) = 3'-dephospho-CoA + diphosphate [RHEA:19801]
Step 5 of 5: dephospho-CoA kinase (EC 2.7.1.24). Genes: coaE (FF124_02345, A0A5C4JXC0)
  3'-dephospho-CoA + ATP = ADP + CoA + H(+) [RHEA:18245]
